# RNA processing > RNA modification > tRNA methylation > TRM7-TRM732/TRM734 tRNA cytidine/guanosine-methyltransferase complex > component TRM732

Organism: Quercus lobata
Source: MapMan bin assignment (PLAZA 5.0)

Genes assigned to this bin (1):
- LOC115976856 (thyroid adenoma-associated-like protein)

Identifier: 16.5.7.2.2
Parent bin: RNA processing > RNA modification > tRNA methylation > TRM7-TRM732/TRM734 tRNA cytidine/guanosine-methyltransferase complex
